Gluconeogenesis in Peptostreptococcus CBA3647

Genome GCF_027125355.1 (Clostridia); 2 of 6 orthologous groups present.

- PpsA, Phosphoenolpyruvate synthase/pyruvate phosphate dikinase (COG0574; EC 2.7.9.1;EC 2.7.9.2): O0R46_RS06050 (WP_269310831.1, 881 aa)
- FbpC, Fructose-1,6-bisphosphatase (COG3855; EC 3.1.3.11): O0R46_RS06255 (WP_269310871.1, 657 aa)
Not found in this genome: PckA (COG1866), PckG (COG1274), Fbp (COG0158), SuhB (COG0483)
